G3BP2: predicted functional interactions
Reactome functional interaction network. Organism: Homo sapiens.

- G3BP2 has a predicted functional interaction (classifier score) with ADAR (0.88), ATXN2 (0.89), ATXN2L (0.96), CYLD (0.90), DDX3X (0.91), DDX6 (0.95), DHX9 (0.91), EIF2S1 (0.91), FMR1 (0.91), G3BP1 (0.96), HNRNPA1 (0.92), HSF1 (0.89), IGF2BP3 (0.92), LSM14A (0.90), LYAR (0.89), NUP62 (0.92), PRMT1 (0.89), PRRC2C (0.88), RBM8A (0.92), RPL13 (0.90), RPLP0 (0.90), RPS23 (0.93), USP14 (0.90), YTHDF2 (0.89).